One subsystem of EMBL GEMs Zavarzinella formosa DSM 19928, a genome-scale metabolic model of Zavarzinella formosa DSM 19928: 4 reactions and 4 genes.
The model file names no subsystems; reactions are grouped by the subsystem or pathway that their identifiers have in BiGG, VMH, KEGG or MetaCyc, so a group may be only a fragment of its pathway.

1. Glycine C acetyltransferase  irreversible, EC 2.3.1.37
   L-2-Amino-3-oxobutanoate + Coenzyme A => Acetyl-CoA + Glycine  (cytosol)
   Genes: WP_020469451.1

2. HSDx, EC 1.1.1.3
   L-Homoserine + Nicotinamide adenine dinucleotide <=> L-Aspartate 4-semialdehyde + H+ + Nicotinamide adenine dinucleotide - reduced  (cytosol)
   Genes: WP_020475061.1

3. L-allo-Threonine Aldolase, EC 4.1.2.5
   L-Allo-threonine => Acetaldehyde + Glycine  (cytosol)
   Genes: WP_020468278.1 or WP_020471577.1

4. Threonine aldolase, EC 4.1.2.5
   L-Threonine => Acetaldehyde + Glycine  (cytosol)
   Genes: WP_020468278.1 or WP_020471577.1

Subsystem: Glycine, serine, alanine, and threonine metabolism